L-threonine biosynthesis in Moraxella lacunata

Class: Amino-acid biosynthesis. Proteins placed by automatic annotation (unreviewed entries).

Sub-pathway: L-threonine from L-aspartate
Step 1 of 5: aspartate kinase (EC 2.7.2.4). Genes: lysC (NCTC7911_00496, A0A1V4GY40)
  L-aspartate + ATP = 4-phospho-L-aspartate + ADP [RHEA:23776]
Step 2 of 5: aspartate-semialdehyde dehydrogenase (EC 1.2.1.11). Genes: asd (NCTC7911_01076, A0A1V4GSY4)
  L-aspartate 4-semialdehyde + phosphate + NADP(+) = 4-phospho-L-aspartate + NADPH + H(+) [RHEA:24284]
Step 3 of 5: homoserine dehydrogenase (EC 1.1.1.3). Genes: hom (NCTC7911_02909, A0A378QL24)
  L-homoserine + NAD(+) = L-aspartate 4-semialdehyde + NADH + H(+) [RHEA:15757]
Step 4 of 5: homoserine kinase (EC 2.7.1.39). Genes: thrB (NCTC7911_02188, A0A1V4GU39)
  L-homoserine + ATP = O-phospho-L-homoserine + ADP + H(+) [RHEA:13985]
Step 5 of 5: threonine synthase (EC 4.2.3.1). Genes: thrC (NCTC7911_02489, A0A378QP13)
  O-phospho-L-homoserine + H2O = L-threonine + phosphate [RHEA:10840]
